Organism: Nocardia mexicana. Proteins placed by automatic annotation (unreviewed entries).

Member: thymidylate synthase (EC 2.1.1.45). Genes: thyA (DFR68_104294, A0A370H5W6)
  dUMP + (6R)-5,10-methylene-5,6,7,8-tetrahydrofolate = 7,8-dihydrofolate + dTMP [RHEA:12104]

Pathway: dTTP biosynthesis (pyrimidine metabolism) in Nocardia mexicana.
